7-cyano-7-deazaguanine biosynthesis in Kaistella carnis

Class: Purine metabolism. Proteins placed by automatic annotation (unreviewed entries).

Member: 6-carboxytetrahydropterin synthase (EC 4.1.2.50). Genes: EIB73_05505 (A0A3G8XR07)
  7,8-dihydroneopterin 3'-triphosphate + H2O = 6-carboxy-5,6,7,8-tetrahydropterin + triphosphate + acetaldehyde + 2 H(+) [RHEA:27966]
Member: 7-carboxy-7-deazaguanine synthase (EC 4.3.99.3). Genes: queE (EIB73_11315, A0A3G8XLL9)
  6-carboxy-5,6,7,8-tetrahydropterin + H(+) = 7-carboxy-7-carbaguanine + NH4(+) [RHEA:27974]
